A KEGG organism pathway
Organism: Cyanobacterium aponinum (Prokaryotes > Bacteria > Cyanobacteriota > Cyanobacterium)
Genes are placed on KEGG's reference pathway by orthology. The organism may not use every step.

Reaction sequence 1 (genes listed for only part of it):
(1) Chorismate <=> Isochorismate (R01717, EC 5.4.4.2). Catalysed by menaquinone-specific isochorismate synthase: Cyan10605_0457.
(2) Isochorismate => 2-Succinyl-5-enolpyruvyl-6-hydroxy-3-cyclohexene-1-carboxylate. Isochorismate + 2-Oxoglutarate <=> 2-Succinyl-5-enolpyruvyl-6-hydroxy-3-cyclohexene-1-carboxylate + CO2 (R08165, EC 2.2.1.9). Catalysed by 2-succinyl-5-enolpyruvyl-6-hydroxy-3-cyclohexene-1-carboxylate synthase: Cyan10605_1488.
(3) 2-Succinyl-5-enolpyruvyl-6-hydroxy-3-cyclohexene-1-carboxylate => (1R,6R)-6-Hydroxy-2-succinylcyclohexa-2,4-diene-1-carboxylate. Reaction R08166. No gene is listed for this step.
(4) (1R,6R)-6-Hydroxy-2-succinylcyclohexa-2,4-diene-1-carboxylate => 2-Succinylbenzoate. 2-Succinylbenzoate + H2O <=> (1R,6R)-6-Hydroxy-2-succinylcyclohexa-2,4-diene-1-carboxylate (R04031, EC 4.2.1.113). Catalysed by o-succinylbenzoate synthase: Cyan10605_0602.
(5) 2-Succinylbenzoate => 2-Succinylbenzoyl-CoA. ATP + 2-Succinylbenzoate + CoA <=> AMP + Diphosphate + 2-Succinylbenzoyl-CoA (R04030, EC 6.2.1.26). Catalysed by o-succinylbenzoate---CoA ligase: Cyan10605_0326.
(6) 2-Succinylbenzoyl-CoA <=> 1,4-Dihydroxy-2-naphthoyl-CoA. 2-Succinylbenzoyl-CoA <=> 1,4-Dihydroxy-2-naphthoyl-CoA + H2O (R07263, EC 4.1.3.36). Catalysed by naphthoate synthase: Cyan10605_1332.
(7) 1,4-Dihydroxy-2-naphthoyl-CoA => 1,4-Dihydroxy-2-naphthoate. 1,4-Dihydroxy-2-naphthoyl-CoA + H2O <=> 1,4-Dihydroxy-2-naphthoate + CoA (R07262, EC 3.1.2.28). Catalysed by 1,4-dihydroxy-2-naphthoyl-CoA hydrolase: Cyan10605_0450.
(8) 1,4-Dihydroxy-2-naphthoate => 2-Carboxy-1,4-naphthoquinone. Reaction R12254. No gene is listed for this step.
(9) 2-Carboxy-1,4-naphthoquinone + Phytyl diphosphate => 2-Phytyl-1,4-naphthoquinone. Phytyl diphosphate + 2-Carboxy-1,4-naphthoquinone <=> 2-Phytyl-1,4-naphthoquinone + Diphosphate + CO2 (R12255, EC 2.5.1.130). Catalysed by 2-carboxy-1,4-naphthoquinone phytyltransferase: Cyan10605_0455.
(10) 2-Phytyl-1,4-naphthoquinone => Demethylphylloquinol. 2-Phytyl-1,4-naphthoquinone + NADPH + H+ <=> Demethylphylloquinol + NADP+ (R11061, EC 1.6.5.12). Catalysed by demethylphylloquinone reductase: Cyan10605_3058.
(11) Demethylphylloquinol => Phylloquinol. Demethylphylloquinol + S-Adenosyl-L-methionine <=> Phylloquinol + S-Adenosyl-L-homocysteine (R04994, EC 2.1.1.329). Catalysed by demethylphylloquinol methyltransferase: Cyan10605_0543.

Further reactions:
* 2-Methyl-6-phytylquinol => 2,3-Dimethyl-5-phytylquinol. 2-Methyl-6-phytylquinol + S-Adenosyl-L-methionine <=> 2,3-Dimethyl-5-phytylquinol + S-Adenosyl-L-homocysteine (R07501, EC 2.1.1.295). Catalysed by MPBQ/MSBQ methyltransferase: Cyan10605_1399.
* 6-Geranylgeranyl-2-methylbenzene-1,4-diol => 6-Geranylgeranyl-2,3-dimethylbenzene-1,4-diol. S-Adenosyl-L-methionine + 6-Geranylgeranyl-2-methylbenzene-1,4-diol <=> S-Adenosyl-L-homocysteine + 6-Geranylgeranyl-2,3-dimethylbenzene-1,4-diol (R10710, EC 2.1.1.295). Catalysed by MPBQ/MSBQ methyltransferase: Cyan10605_1399.
* 4-Hydroxybenzoate + all-trans-Polyprenyl diphosphate => 4-Hydroxy-3-polyprenylbenzoate. all-trans-Polyprenyl diphosphate + 4-Hydroxybenzoate <=> 4-Hydroxy-3-polyprenylbenzoate + Diphosphate (R05000, EC 2.5.1.39). Catalysed by 4-hydroxybenzoate polyprenyltransferase: Cyan10605_1749.
* Chorismate <=> 4-Hydroxybenzoate. 4-Hydroxybenzoate + Pyruvate <=> Chorismate (R01302, EC 4.1.3.40). Catalysed by chorismate lyase: Cyan10605_2282.
* 2-Methyl-6-solanyl-1,4-benzoquinol => Plastoquinol-9. S-Adenosyl-L-methionine + 2-Methyl-6-solanyl-1,4-benzoquinol <=> S-Adenosyl-L-homocysteine + Plastoquinol-9 (R10709, EC 2.1.1.295). Catalysed by MPBQ/MSBQ methyltransferase: Cyan10605_1399.

Compounds on the reference map, across all species:
L-Tyrosine; 4-Hydroxybenzoate; p-Coumaroyl-CoA; Chorismate; Geranyl diphosphate; Geranylgeranyl diphosphate; Ubiquinol; trans-Cinnamate; Homogentisate; 4-Coumarate; Menaquinone; Isochorismate; 3-(4-Hydroxyphenyl)pyruvate; Phylloquinone; alpha-Tocopherol; gamma-Tocopherol; 2-Succinylbenzoate; 4-Hydroxybenzoyl-CoA; 2-Succinylbenzoyl-CoA; Phylloquinol; 1,4-Dihydroxy-2-naphthoate; (R)-3-(4-Hydroxyphenyl)lactate; 4-(beta-D-Glucosyloxy)benzoate; all-trans-Nonaprenyl diphosphate; Phytyl diphosphate; 2-Polyprenylphenol; (1R,6R)-6-Hydroxy-2-succinylcyclohexa-2,4-diene-1-carboxylate; Menaquinol; all-trans-Polyprenyl diphosphate; 4-Hydroxy-3-polyprenylbenzoate; Vitamin K1 epoxide; Spirodilactone; Geranylhydroquinone; 2-Phytyl-1,4-naphthoquinone; delta-Tocopherol; beta-Tocopherol; alpha-Tocotrienol; beta-Tocotrienol; gamma-Tocotrienol; delta-Tocotrienol; 1,4-Dihydroxy-2-naphthoyl-CoA; 2-Methyl-6-phytylquinol; 2,3-Dimethyl-5-phytylquinol; 2-Succinyl-5-enolpyruvyl-6-hydroxy-3-cyclohexene-1-carboxylate; Plastoquinol-9; Futalosine; Dehypoxanthine futalosine; Cyclic dehypoxanthine futalosine; 1,4-Dihydroxy-6-naphthoate; Shikonin; 2-Polyprenyl-6-hydroxyphenol; 2-Polyprenyl-6-methoxyphenol; 3,4-Dihydroxy-5-polyprenylbenzoate; 3-Methoxy-4-hydroxy-5-polyprenylbenzoate; 2-Methyl-6-solanyl-1,4-benzoquinol; Geranyl-hydroxybenzoate; 3''-Hydroxy-geranylhydroquinone; Deoxyshikonin; Dihydroechinofuran; Dihydroshikonofuran; Demethylmenaquinol; 2-Methoxy-6-all-trans-polyprenyl-1,4-benzoquinol; 5-Methoxy-2-methyl-3-(all-trans-polyprenyl)benzene-1,4-diol; 2,3-Epoxymenaquinone; 6-Geranylgeranyl-2-methylbenzene-1,4-diol; 6-Geranylgeranyl-2,3-dimethylbenzene-1,4-diol; 3-[(1-Carboxyvinyl)oxy]benzoate; 6-Amino-6-deoxyfutalosine; Demethylphylloquinol; 3-Demethylubiquinol; 2-Carboxy-1,4-naphthoquinone

Name of this pathway: Ubiquinone and other terpenoid-quinone biosynthesis - Cyanobacterium aponinum
KEGG pathway can00130
Class: Metabolism > Metabolism of cofactors and vitamins

Ubiquinone (UQ), also called coenzyme Q, and plastoquinone (PQ) are electron carriers in oxidative phosphorylation and photosynthesis, respectively. The quinoid nucleus of ubiquinone is derived from the shikimate pathway; 4-hydroxybenzoate is directly formed from chorismate in bacteria, while it can be formed from either chorismate or tyrosine in yeast. The following biosynthesis of terpenoid moiety involves reactions of prenylation, decarboxylation, and three hydroxylations alternating with three methylations. The order of these reactions are somewhat different between bacteria and yeast. Phylloquinone (vitamin K1), menaquinone (vitamin K2), and tocopherol (vitamin E) are fat-soluble vitamins. Phylloquinone is a compound present in all photosynthetic plants serving as a cofactor for photosystem I-mediated electron transport. Menaquinone is an obligatory component of the electron-transfer pathway in bacteria.

Related pathways:
* Oxidative phosphorylation; Phenylalanine, tyrosine and tryptophan biosynthesis; Terpenoid backbone biosynthesis
